Organism: Homo sapiens

Components:
MTSS1 (Protein MTSS 1, UniProt O43312)
RILPL1 (RILP-like protein 1, UniProt Q5EBL4)
MTSS2 (Protein MTSS 2, UniProt Q765P7)
BCL9L (B-cell CLL/lymphoma 9-like protein, UniProt Q86UU0)

hu.MAP: huMAP3_06734.1
Evidence: machine learning method evidence used in automatic assertion (ECO:0008004)

Complex: Predicted complex BCL9L-MTSS1-MTSS2-RILPL1
Complex Portal accession: CPX-17796